A pathway in Sus scrofa.

Steps of the pathway:
- 1,7-dimethyluric acid is converted to 7-methyluric acid (catalysed by XDH)
- paraxanthine is converted to AFMU (catalysed by NAT2)
- paraxanthine is converted to 1,7-dimethyluric acid (catalysed by CYP1A2, CYP2A19)
- paraxanthine is converted to 1-methylxanthine (catalysed by CYP1A2)
- paraxanthine is converted to 7-methylxanthine
- 1-methylxanthine is converted to 1-methyluric acid (catalysed by XDH)
- 1-methylxanthine is converted to Xanthine
- Xanthine leads to [Purine metabolism]
- 7-methylxanthine is converted to Xanthine
- caffeine is converted to paraxanthine (catalysed by CYP1A2; XMetDB XMETDB64)
- caffeine is converted to theobromine
- theobromine is converted to caffeine
- theobromine is converted to 3,7-dimethyluric acid (catalysed by XDH)

Gene products (4): CYP1A2, XDH, NAT2, CYP2A19

Small molecules: theobromine (HMDB0002825), Xanthine (HMDB0000292), AFMU (CHEBI:32643), 1-methyluric acid (HMDB0003099), 3,7-dimethyluric acid (HMDB0001982), caffeine (HMDB0001847), paraxanthine (HMDB0001860), 1-methylxanthine (HMDB0010738), 1,7-dimethyluric acid (HMDB0011103), 7-methylxanthine (HMDB0001991), 7-methyluric acid (HMDB0011107)

Pathway name: Caffeine and theobromine metabolism
Sus scrofa pathway, WikiPathways WP3633
This pathway was inferred from Homo sapiens pathway WP3633.gpml (WP3633_r141028) with a 100.0% conversion rate.
Classified as: xenobiotic metabolic pathway; caffeine metabolic pathway

Metabolism pathway of two compounds commonly found in human samples: caffeine and theobromine.

Linked pathways: Purine metabolism
Notes on components:
- XDH: Generally: EC 1.17.3.2
References:
- Denis M. Grant et al. (1983) Variability in caffeine metabolism Clinical Pharmacology and Therapeutics. PMID 6687705